Pathway: Sphingolipid metabolism - Martes martes (European pine marten)
KEGG pathway mmaq00600
Organism: Martes martes (European pine marten)
Projected from a reference pathway through KEGG orthologs, so not all of it need apply to this organism.
Only part of this genome's gene assignments is listed here.
Class: Metabolism > Lipid metabolism

[Reactions]
- Sphinganine => Dihydroceramide. Acyl-CoA + Sphinganine <=> CoA + Dihydroceramide (R06517, EC 2.3.1.297, 2.3.1.298). Catalysed by very-long-chain ceramide synthase / ultra-long-chain ceramide synthase: CERS3 (308346433).
- N-Acylsphingosine => Sphingosine. N-Acylsphingosine + H2O <=> Fatty acid + Sphingosine (R01494, EC 3.5.1.23). Catalysed by alkaline ceramidase: ACER2 (308353559), ACER1 (308354565); acid ceramidase: ASAH1 (308338897).
- Glucosylceramide => Lactosylceramide. Glucosylceramide + UDP-alpha-D-galactose <=> Lactosylceramide + UDP (R03354, EC 2.4.1.274). Catalysed by beta-1,4-galactosyltransferase 6: B4GALT6 (308354530); beta-1,4-galactosyltransferase 5: B4GALT5 (308348942).
- Sphingosine => Sphingosine 1-phosphate. Sphingosine + ATP <=> Sphingosine 1-phosphate + ADP (R01926, EC 2.7.1.91). Catalysed by sphingosine kinase: SPHK1 (308357249), SPHK2 (308358665).
- Dihydroceramide => Sphinganine. Dihydroceramide + H2O <=> Fatty acid + Sphinganine (R06518, EC 3.5.1.23). Catalysed by dihydroceramidase: ACER3 (308351629); acid ceramidase: ASAH1.
- Sphinganine => Sphinganine 1-phosphate. ATP + Sphinganine <=> ADP + Sphinganine 1-phosphate (R02976, EC 2.7.1.91). Catalysed by sphingosine kinase: SPHK1, SPHK2.
- Sphinganine 1-phosphate => Sphinganine. Sphinganine 1-phosphate + H2O <=> Sphinganine + Orthophosphate (R06520, EC 3.1.3.4). Catalysed by phospholipid phosphatase: PLPP3 (308340958), PLPP1 (308342742), PLPP2 (308348689).
- Phytoceramide => Phytosphingosine. Phytoceramide + H2O <=> Fatty acid + Phytosphingosine (R06528, EC 3.5.1.23). Catalysed by acid ceramidase: ASAH1.
- N-Acylsphingosine => Ceramide 1-phosphate. ATP + N-Acylsphingosine <=> ADP + Ceramide 1-phosphate (R01495, EC 2.7.1.138). Catalysed by ceramide kinase: CERK (308347891).
- Ceramide 1-phosphate => N-Acylsphingosine. Ceramide 1-phosphate + H2O <=> N-Acylsphingosine + Orthophosphate (R06522, EC 3.1.3.4). Catalysed by phospholipid phosphatase: PLPP3, PLPP1, PLPP2.
- Galactosylceramide => N-Acylsphingosine. Galactosylceramide + H2O <=> D-Galactose + N-Acylsphingosine (R03617, EC 3.2.1.46). Catalysed by galactosylceramidase: GALC (308346564).
- Sphingomyelin => N-Acylsphingosine. Sphingomyelin + H2O <=> N-Acylsphingosine + Choline phosphate (R02541, EC 3.1.4.12). Catalysed by sphingomyelin phosphodiesterase: SMPD1 (308350994); sphingomyelin phosphodiesterase 2: SMPD2 (308344123); sphingomyelin phosphodiesterase 3: SMPD3 (308358033).
- N-Acylsphingosine <=> Sphingomyelin. N-Acylsphingosine + Phosphatidylcholine <=> Sphingomyelin + 1,2-Diacyl-sn-glycerol (R08969, EC 2.7.8.27). Catalysed by sphingomyelin synthase / ceramide phosphoethanolamine synthase / phosphatidylethanolamine phospholipase C: SGMS2 (308338596), SGMS1 (308354878).
- N-Acylsphingosine => Ceramide phosphoethanolamine. Phosphatidylethanolamine + N-Acylsphingosine <=> Ceramide phosphoethanolamine + 1,2-Diacyl-sn-glycerol (R13541, EC 2.7.8.48). Catalysed by sphingomyelin synthase / ceramide phosphoethanolamine synthase / phosphatidylethanolamine phospholipase C: SGMS2, SGMS1; ceramide phosphoethanolamine synthase / phosphatidylethanolamine phospholipase C: SAMD8 (308354707).
- Digalactosylceramide => Galactosylceramide. Digalactosylceramide + H2O <=> Galactosylceramide + D-Galactose (R04019, EC 3.2.1.22). Catalysed by alpha-galactosidase: GLA (308337578).
- Galactosylceramide => Sulfatide. 3'-Phosphoadenylyl sulfate + Galactosylceramide <=> Adenosine 3',5'-bisphosphate + Sulfatide (R04017, EC 2.8.2.11). Catalysed by galactosylceramide sulfotransferase: GAL3ST1 (308354547).
- Sulfatide => Galactosylceramide. Sulfatide + H2O <=> Galactosylceramide + Sulfate (R04856, EC 3.1.6.8). Catalysed by arylsulfatase A: ARSA (308348108).
- Digalactosylceramide => Digalactosylceramide sulfate. 3'-Phosphoadenylyl sulfate + Digalactosylceramide <=> Adenosine 3',5'-bisphosphate + Digalactosylceramide sulfate (R05105, EC 2.8.2.11). Catalysed by galactosylceramide sulfotransferase: GAL3ST1.
- Sphingosine => N-Acylsphingosine. Acyl-CoA + Sphingosine <=> CoA + N-Acylsphingosine (R01496, EC 2.3.1.297, 2.3.1.298). Catalysed by very-long-chain ceramide synthase / ultra-long-chain ceramide synthase: CERS3.
- Psychosine => Sphingosine. Psychosine + H2O <=> D-Galactose + Sphingosine (R13179, EC 3.2.1.46). Catalysed by galactosylceramidase: GALC.
- Glucosylceramide => N-Acylsphingosine. Glucosylceramide + H2O <=> D-Glucose + N-Acylsphingosine (R01498, EC 3.2.1.45). Catalysed by non-lysosomal glucosylceramidase: GBA2 (308353248).
- Lactosylceramide => Glucosylceramide. Lactosylceramide + H2O <=> Glucosylceramide + D-Galactose (R03355, EC 3.2.1.23). Catalysed by beta-galactosidase: GLB1 (308348156).
- Lactosylceramide => Lactosylceramide sulfate. 3'-Phosphoadenylyl sulfate + Lactosylceramide <=> Adenosine 3',5'-bisphosphate + Lactosylceramide sulfate (R12960, EC 2.8.2.11). Catalysed by galactosylceramide sulfotransferase: GAL3ST1.
- Lactosylceramide sulfate => Lactosylceramide. Lactosylceramide sulfate + H2O <=> Lactosylceramide + Sulfate (R12961, EC 3.1.6.8). Catalysed by arylsulfatase A: ARSA.
- Lactosylceramide sulfate => Gangliotriaosylceramide-II3 sulfate. UDP-N-acetyl-D-galactosamine + Lactosylceramide sulfate <=> UDP + Gangliotriaosylceramide-II3 sulfate (R12962, EC 2.4.1.92). Catalysed by (N-Acetylneuraminyl)-galactosylglucosylceramide N-acetylgalactosaminyltransferase: B4GALNT1 (308347782).
- Sphingosine 1-phosphate => Sphingosine. Sphingosine 1-phosphate + H2O <=> Sphingosine + Orthophosphate (R06521, EC 3.1.3.4). Catalysed by phospholipid phosphatase: PLPP3, PLPP1, PLPP2.
- GM4 => Galactosylceramide. Galactosylceramide + N-Acetylneuraminate <=> GM4 + H2O (R04018, EC 3.2.1.18). Catalysed by sialidase-2/3/4: NEU2 (308339790), NEU4 (308339915), NEU3 (308350216).
- alpha-D-Galactosyl-(1->4)-beta-D-galactosyl-(1->4)-beta-D-glucosyl-(1<->1)-ceramide => Lactosylceramide. alpha-D-Galactosyl-(1->4)-beta-D-galactosyl-(1->4)-beta-D-glucosyl-(1<->1)-ceramide + H2O <=> D-Galactose + Lactosylceramide (R03618, EC 3.2.1.22). Catalysed by alpha-galactosidase: GLA.
- D-Galactosyl-N-acetyl-D-galactosaminyl-(N-acetylneuraminyl)-D-galactosyl-D-glucosylceramide => N-Acetyl-D-galactosaminyl-(N-acetylneuraminyl)-D-galactosyl-D-glucosylceramide. D-Galactosyl-N-acetyl-D-galactosaminyl-(N-acetylneuraminyl)-D-galactosyl-D-glucosylceramide + H2O <=> N-Acetyl-D-galactosaminyl-(N-acetylneuraminyl)-D-galactosyl-D-glucosylceramide + D-Galactose (R04633, EC 3.2.1.23). Catalysed by beta-galactosidase: GLB1.
- GM3 => Lactosylceramide. Lactosylceramide + N-Acetylneuraminate <=> GM3 + H2O (R03491, EC 3.2.1.18). Catalysed by sialidase-2/3/4: NEU2, NEU4, NEU3.
- GA1 => GA2. GA1 + H2O <=> GA2 + D-Galactose (R05112, EC 3.2.1.23). Catalysed by beta-galactosidase: GLB1.
- D-Glucosylsphingosine => Sphingosine. D-Glucosylsphingosine + H2O <=> D-Glucose + Sphingosine (R13178, EC 3.2.1.45). Catalysed by non-lysosomal glucosylceramidase: GBA2.

[Modules complete in this genome]
- Lactosylceramide biosynthesis (M00066)
- Sphingosine biosynthesis (M00099)
